Path2Models BMID000000141403: Benzoate degradation
Organism: Burkholderia ambifaria (strain MC40-6)
26 reactions and 108 genes.
The model assigns no subsystems; reactions are grouped by the KEGG pathway of their KEGG reaction, so a group may be only a fragment of its pathway. Arrows are two-way because the pipeline did not curate directions.

reaction | equation | compartment | EC | gene rule | PMID
(S)-3-Hydroxybutanoyl-CoA hydro-lyase | H2O + crotonoyl-CoA(4-) ⇌ (S)-3-hydroxybutanoyl-CoA(4-) | intracellular | 4.2.1.-, 4.2.1.116, 4.2.1.17, 4.2.1.55 | BamMC406_0474 or BamMC406_2823 or MetaCyc_GH38_6131_MONOMER or MetaCyc_GH38_3537_MONOMER or MetaCyc_GH38_4051_MONOMER or MetaCyc_GH38_4498_MONOMER or MetaCyc_GH38_4976_MONOMER or MetaCyc_GH38_4977_MONOMER or MetaCyc_GH38_5197_MONOMER or MetaCyc_GH38_486_MONOMER or MetaCyc_GH38_489_MONOMER or MetaCyc_GH38_2209_MONOMER or MetaCyc_GH38_2707_MONOMER or MetaCyc_GH38_2895_MONOMER | -
(S)-3-Hydroxybutanoyl-CoA:NADP+ oxidoreductase | H(+) + acetoacetyl-CoA(4-) + NADPH ⇌ (S)-3-hydroxybutanoyl-CoA(4-) + NADP(+) | intracellular | 1.1.1.157, 1.1.1.35 | BamMC406_3533 or BamMC406_4423 or BamMC406_4978 or BamMC406_5530 or BamMC406_1824 or BamMC406_2638 or BamMC406_2796 | -
4-hydroxybenzoate,NADPH:oxygen oxidoreductase (3-hydroxylating) | H2O + 3,4-dihydroxybenzoate + NADP(+) ⇌ H(+) + 4-hydroxybenzoate + dioxygen + NADPH | intracellular | 1.14.13.2, 1.14.13.33 | BamMC406_3157 or MetaCyc_GH38_3231_MONOMER | -
4-hydroxybenzoate,NADH:oxygen oxidoreductase (3-hydroxylating) | H2O + 3,4-dihydroxybenzoate + NAD(+) ⇌ H(+) + NADH(2-) + 4-hydroxybenzoate + dioxygen | intracellular | 1.14.13.33 | BamMC406_3157 | -
benzene,NADH:oxygene 1,2-oxidoreductase | H(+) + NADH(2-) + benzene + dioxygen ⇌ cis-1,2-dihydrobenzene-1,2-diol + NAD(+) | intracellular | 1.14.12.3 | BamMC406_3669 or BamMC406_3670 or BamMC406_4558 or BamMC406_4570 | -
(1R,6S)-1,6-dihydroxycyclohexa-2,4-diene-1-carboxylate:NAD+ oxidoreductase (decarboxylating) | NADH(2-) + CO(2) + catechol ⇌ (1R,6S)-1,6-dihydroxycyclohexa-2,4-diene-1-carboxylate + NAD(+) | intracellular | 1.3.1.25 | BamMC406_6296 or MetaCyc_GH38_6384_MONOMER | -
R05621 | H(+) + NADH(2-) + benzoate + dioxygen ⇌ (1R,6S)-1,6-dihydroxycyclohexa-2,4-diene-1-carboxylate + NAD(+) | intracellular | 1.14.12.10 | BamMC406_6297 or BamMC406_6298 or BamMC406_6299 | -
R05622 | H(+) + benzoate + dioxygen + NADPH ⇌ (1R,6S)-1,6-dihydroxycyclohexa-2,4-diene-1-carboxylate + NADP(+) | intracellular | 1.14.12.10 | BamMC406_6297 or BamMC406_6298 or BamMC406_6299 | -
3-oxoadipate:NADP+ oxidoreductase | H(+) + maleylacetate + NADPH ⇌ NADP(+) + 3-oxoadipate | intracellular | 1.3.1.32 | MetaCyc_GH38_3450_MONOMER | -
4-carboxymethylbut-3-en-4-olide enol-lactonohydrolase | H2O + 5-oxo-4,5-dihydro-2-furylacetate ⇌ H(+) + 3-oxoadipate | intracellular | 3.1.1.24 | BamMC406_3161 or MetaCyc_GH38_3235_MONOMER | -
Succinyl-CoA:3-oxoadipate CoA-transferase | 3-oxoadipate + succinyl-CoA(5-) ⇌ 3-oxoadipyl-CoA(5-) + succinate(2-) | intracellular | 2.8.3.6 | BamMC406_3158 or BamMC406_3159 | -
Succinyl-CoA:acetyl-CoA C-acyltransferase | CoA + 3-oxoadipyl-CoA(5-) ⇌ acetyl-CoA(4-) + succinyl-CoA(5-) | intracellular | 2.3.1.-, 2.3.1.16, 2.3.1.174 | BamMC406_2637 | -
Acetyl-CoA:acetyl-CoA C-acetyltransferase | CoA + acetoacetyl-CoA(4-) ⇌ 2 acetyl-CoA(4-) | intracellular | 2.3.1.16, 2.3.1.9 | BamMC406_0472 or BamMC406_1701 or BamMC406_1822 or BamMC406_2691 or BamMC406_5531 or BamMC406_5725 | -
acetaldehyde:NAD+ oxidoreductase (CoA-acetylating) | H(+) + NADH(2-) + acetyl-CoA(4-) ⇌ CoA + acetaldehyde + NAD(+) | intracellular | 1.2.1.10 | MetaCyc_GH38_5711_MONOMER or MetaCyc_GH38_5867_MONOMER or MetaCyc_GH38_5890_MONOMER or MetaCyc_GH38_5946_MONOMER or MetaCyc_GH38_6137_MONOMER or MetaCyc_GH38_6154_MONOMER or MetaCyc_GH38_6211_MONOMER or MetaCyc_GH38_6393_MONOMER or MetaCyc_GH38_3213_MONOMER or MetaCyc_GH38_3300_MONOMER or MetaCyc_GH38_3482_MONOMER or MetaCyc_GH38_3750_MONOMER or MetaCyc_GH38_4106_MONOMER or MetaCyc_GH38_4375_MONOMER or MetaCyc_GH38_4730_MONOMER or MetaCyc_GH38_4920_MONOMER or MetaCyc_GH38_5238_MONOMER or MetaCyc_GH38_5289_MONOMER or MetaCyc_GH38_5547_MONOMER or MetaCyc_GH38_138_MONOMER or MetaCyc_GH38_1722_MONOMER or MetaCyc_GH38_2396_MONOMER or MetaCyc_GH38_2571_MONOMER or MetaCyc_GH38_2972_MONOMER or MetaCyc_GH38_3054_MONOMER | -
4-hydroxy-2-oxopentanoate pyruvate-lyase (acetaldehyde-forming) | pyruvate + acetaldehyde ⇌ 4-hydroxy-2-oxopentanoate | intracellular | 4.1.3.39 | MetaCyc_GH38_4210_MONOMER | -
R02601 | H2O + 2-Hydroxy-2,4-pentadienoate ⇌ 4-hydroxy-2-oxopentanoate | intracellular | 4.2.1.-, 4.2.1.80 | MetaCyc_GH38_5883_MONOMER or MetaCyc_GH38_6555_MONOMER | -
2-Hydroxymuconate semialdehyde:NAD+ 6-oxidoreductase | 2-Hydroxymuconate semialdehyde + H2O + NAD(+) ⇌ H(+) + NADH(2-) + (3E)-2-oxohex-3-enedioate | intracellular | 1.2.1.-, 1.2.1.32, 1.2.1.85 | MetaCyc_GH38_4206_MONOMER | -
R03966 | (3E)-2-oxohex-3-enedioate ⇌ (3E)-2-oxohex-3-enedioate | intracellular | 5.3.2.-, 5.3.2.6 | BamMC406_3427 or BamMC406_4534 or MetaCyc_GH38_3501_MONOMER or MetaCyc_GH38_3597_MONOMER or MetaCyc_GH38_3827_MONOMER or MetaCyc_GH38_4611_MONOMER | -
4-Oxalocrotonate carboxy-lyase | H(+) + (3E)-2-oxohex-3-enedioate ⇌ CO(2) + 2-Hydroxy-2,4-pentadienoate | intracellular | 4.1.1.77 | MetaCyc_GH38_4209_MONOMER | -
4-Carboxymuconolactone carboxy-lyase | H(+) + 2-(carboxylatomethyl)-5-oxo-2,5-dihydro-2-furoate(2-) ⇌ CO(2) + 5-oxo-4,5-dihydro-2-furylacetate | intracellular | 4.1.1.44 | BamMC406_1753 or BamMC406_3162 or BamMC406_3566 or BamMC406_3980 or MetaCyc_GH38_3640_MONOMER or MetaCyc_GH38_3862_MONOMER or MetaCyc_GH38_4057_MONOMER or MetaCyc_GH38_1799_MONOMER or MetaCyc_GH38_1905_MONOMER or MetaCyc_GH38_3236_MONOMER | -
5-oxo-2,5-dihydrofuran-2-acetate delta3-delat2-isomerase | 5-oxo-2,5-dihydro-2-furylacetate ⇌ 5-oxo-4,5-dihydro-2-furylacetate | intracellular | 5.3.3.4 | BamMC406_3660 or BamMC406_6301 or MetaCyc_GH38_6389_MONOMER or MetaCyc_GH38_3735_MONOMER | -
2-aminobenzenesulfonate, NADH:oxygen oxidoreductase (2,3-hydroxylating, ammonia-forming) | 2 H(+) + NADH(2-) + 2-aminobenzenesulfonate + dioxygen ⇌ NH4(+) + 2,3-dihydroxybenzenesulfonate + NAD(+) | intracellular | 1.14.12.14 | - | -
Protocatechuate:oxygen 3,4-oxidoreductase (decyclizing) | 2 H(+) + 3-carboxy-cis,cis-muconate(3-) ⇌ 3,4-dihydroxybenzoate + dioxygen | intracellular | 1.13.11.3 | BamMC406_4058 or BamMC406_4059 or MetaCyc_GH38_4136_MONOMER or MetaCyc_GH38_4135_MONOMER | -
Catechol:oxygen 1,2-oxidoreductase(decyclizing) | 2 H(+) + cis,cis-muconate ⇌ catechol + dioxygen | intracellular | 1.13.11.1 | BamMC406_3378 or BamMC406_3661 or BamMC406_6300 or MetaCyc_GH38_6388_MONOMER or MetaCyc_GH38_3736_MONOMER | -
2-Carboxy-2,5-dihydro-5-oxofuran-2-acetate lyase (decyclizing) | H(+) + 3-carboxy-cis,cis-muconate(3-) ⇌ 2-(carboxylatomethyl)-5-oxo-2,5-dihydro-2-furoate(2-) | intracellular | 5.5.1.2 | BamMC406_3160 or MetaCyc_GH38_3234_MONOMER | -
2,5-Dihydro-5-oxofuran-2-acetate lyase (decyclizing) | H(+) + cis,cis-muconate ⇌ 5-oxo-2,5-dihydro-2-furylacetate | intracellular | 5.5.1.1 | BamMC406_3662 or BamMC406_6302 or MetaCyc_GH38_6390_MONOMER | -

Genes: BamMC406_0474, BamMC406_2823, MetaCyc_GH38_6131_MONOMER, MetaCyc_GH38_3537_MONOMER, MetaCyc_GH38_4051_MONOMER, MetaCyc_GH38_4498_MONOMER, MetaCyc_GH38_4976_MONOMER, MetaCyc_GH38_4977_MONOMER, MetaCyc_GH38_5197_MONOMER, MetaCyc_GH38_486_MONOMER, MetaCyc_GH38_489_MONOMER, MetaCyc_GH38_2209_MONOMER, MetaCyc_GH38_2707_MONOMER, MetaCyc_GH38_2895_MONOMER, BamMC406_0472, BamMC406_1701, BamMC406_1822, BamMC406_2691, BamMC406_5531, BamMC406_5725, BamMC406_3669, BamMC406_3670, BamMC406_4558, BamMC406_4570, BamMC406_3157, MetaCyc_GH38_3231_MONOMER, BamMC406_4058, BamMC406_4059, MetaCyc_GH38_4136_MONOMER, MetaCyc_GH38_4135_MONOMER, BamMC406_3160, MetaCyc_GH38_3234_MONOMER, BamMC406_1753, BamMC406_3162, BamMC406_3566, BamMC406_3980, MetaCyc_GH38_3640_MONOMER, MetaCyc_GH38_3862_MONOMER, MetaCyc_GH38_4057_MONOMER, MetaCyc_GH38_1799_MONOMER, MetaCyc_GH38_1905_MONOMER, MetaCyc_GH38_3236_MONOMER, BamMC406_3533, BamMC406_4423, BamMC406_4978, BamMC406_5530, BamMC406_1824, BamMC406_2638, BamMC406_2796, BamMC406_6296, MetaCyc_GH38_6384_MONOMER, BamMC406_2637, BamMC406_3161, MetaCyc_GH38_3235_MONOMER, BamMC406_3660, BamMC406_6301, MetaCyc_GH38_6389_MONOMER, MetaCyc_GH38_3735_MONOMER, BamMC406_3662, BamMC406_6302, MetaCyc_GH38_6390_MONOMER, BamMC406_3378, BamMC406_3661, BamMC406_6300, MetaCyc_GH38_6388_MONOMER, MetaCyc_GH38_3736_MONOMER, BamMC406_6297, BamMC406_6298, BamMC406_6299, BamMC406_3158, BamMC406_3159, BamMC406_3427, BamMC406_4534, MetaCyc_GH38_3501_MONOMER, MetaCyc_GH38_3597_MONOMER, MetaCyc_GH38_3827_MONOMER, MetaCyc_GH38_4611_MONOMER, MetaCyc_GH38_4210_MONOMER, MetaCyc_GH38_3450_MONOMER, MetaCyc_GH38_4206_MONOMER, MetaCyc_GH38_5711_MONOMER, MetaCyc_GH38_5867_MONOMER, MetaCyc_GH38_5890_MONOMER, MetaCyc_GH38_5946_MONOMER, MetaCyc_GH38_6137_MONOMER, MetaCyc_GH38_6154_MONOMER, MetaCyc_GH38_6211_MONOMER, MetaCyc_GH38_6393_MONOMER, MetaCyc_GH38_3213_MONOMER, MetaCyc_GH38_3300_MONOMER, MetaCyc_GH38_3482_MONOMER, MetaCyc_GH38_3750_MONOMER, MetaCyc_GH38_4106_MONOMER, MetaCyc_GH38_4375_MONOMER, MetaCyc_GH38_4730_MONOMER, MetaCyc_GH38_4920_MONOMER, MetaCyc_GH38_5238_MONOMER, MetaCyc_GH38_5289_MONOMER, MetaCyc_GH38_5547_MONOMER, MetaCyc_GH38_138_MONOMER, MetaCyc_GH38_1722_MONOMER, MetaCyc_GH38_2396_MONOMER, MetaCyc_GH38_2571_MONOMER, MetaCyc_GH38_2972_MONOMER, MetaCyc_GH38_3054_MONOMER, MetaCyc_GH38_4209_MONOMER, MetaCyc_GH38_5883_MONOMER, MetaCyc_GH38_6555_MONOMER